Target: Sdhb
Organism: Mus musculus (translated from human by orthology)
Evidence: text mining, prediction, high-throughput screens or automatic expansion of pathway diagrams; not curated as such by hand
Identifier: Q9CQA3
Protein name: Succinate dehydrogenase [ubiquinone] iron-sulfur subunit, mitochondrial

Text-mined or predicted regulation:
1. Ahr induces transcription of Sdhb [ExTRI; PMID 15820101]
2. Ets1 (Protein C-ets-1) regulates transcription of Sdhb [PAZAR, DoRothEA confidence D; PMID 20019798]
3. Mitf (Microphthalmia-associated transcription factor) regulates transcription of Sdhb [PAZAR, DoRothEA confidence D; PMID 21258399]
4. Nfya (Nuclear transcription factor Y subunit alpha) induces transcription of Sdhb [GEREDB; PMID 8195189]
5. Tal1 (T-cell acute lymphocytic leukemia protein 1 homolog) regulates transcription of Sdhb [PAZAR, DoRothEA confidence D; PMID 21795385]
6. Transcription factors without a cited paper, each regulates transcription of Sdhb: Ctcf, Egr1, Esr1, Foxp1, Gata3, Hnf4a [PAZAR, DoRothEA confidence D]